EMBL GEMs Nocardia crassostreae NBRC 100342: Redox Metabolism
Organism: Nocardia crassostreae NBRC 100342
6 reactions and 10 genes.
The model file names no subsystems; reactions are grouped by the subsystem or pathway that their identifiers have in BiGG, VMH, KEGG or MetaCyc, so a group may be only a fragment of its pathway.

1. BMNMSHS
   Mycothiol (reduced) + Bimane => 2 H+ + Bimane conjugated mycothiol (mtb)  (cytosol)

2. Cys-1D-myo-inositol 2-deoxy-D-glucopyranoside synthase (CIGAMS)
   ATP + L-Cysteine + 1D-myo-inositol 2-deoxy-D-glucopyranoside => AMP + 2 H+ + Diphosphate + Cys-1D-myo-inositol 2-deoxy-D-glucopyranoside  (cytosol)
   Genes: WP_067537451.1

3. CYTBD2
   2 H+ [cytosol] + Menaquinol 8 [cytosol] + 0.5 O2 [cytosol] => H2O [cytosol] + Menaquinone 8 [cytosol] + 2 H+ [extracellular space]
   Genes: WP_067531152.1 and WP_067531154.1 and WP_067531157.1 and WP_067531159.1

4. Formyl coa hydrolase (FCOAH2), EC 3.1.2.10
   Formyl-CoA + H2O => CoA + Formate + H+  (cytosol)
   Genes: WP_067540080.1

5. Peroxidase (multiple substrates) (PRDX), EC 1.11.1.7
   Hydrogen peroxide + Methanol => Formaldehyde + 2 H2O  (cytosol)
   Genes: WP_067541670.1

6. Aldehyde dehydrogenase  formaldehyde  NAD (ALDD1), EC 1.2.1.46
   Formaldehyde + H2O + NAD+ => Formate + 2 H+ + NADH  (cytosol)
   Genes: WP_067532973.1 or WP_067540473.1 or WP_067543345.1